Protein homeostasis > ubiquitin-proteasome system > ubiquitin-fold protein conjugation > Cullin-based ubiquitylation complexes > CUL3-BTB E3 ubiquitin ligase complexes > BTB/POZ substrate adaptor activities
Marchantia polymorpha, MapMan bin assignment (PLAZA 5.0)

Identifier: 19.2.2.8.2.2
Parent bin: Protein homeostasis > ubiquitin-proteasome system > ubiquitin-fold protein conjugation > Cullin-based ubiquitylation complexes > CUL3-BTB E3 ubiquitin ligase complexes
Child terms with annotated genes: Protein homeostasis > ubiquitin-proteasome system > ubiquitin-fold protein conjugation > Cullin-based ubiquitylation complexes > CUL3-BTB E3 ubiquitin ligase complexes > BTB/POZ substrate adaptor activities > substrate adaptor (DOT3) (1); Protein homeostasis > ubiquitin-proteasome system > ubiquitin-fold protein conjugation > Cullin-based ubiquitylation complexes > CUL3-BTB E3 ubiquitin ligase complexes > BTB/POZ substrate adaptor activities > substrate adaptor (SETH6) (1); Protein homeostasis > ubiquitin-proteasome system > ubiquitin-fold protein conjugation > Cullin-based ubiquitylation complexes > CUL3-BTB E3 ubiquitin ligase complexes > BTB/POZ substrate adaptor activities > substate adaptor (LRB) (1); Protein homeostasis > ubiquitin-proteasome system > ubiquitin-fold protein conjugation > Cullin-based ubiquitylation complexes > CUL3-BTB E3 ubiquitin ligase complexes > BTB/POZ substrate adaptor activities > substate adaptor (FBL) (1); Protein homeostasis > ubiquitin-proteasome system > ubiquitin-fold protein conjugation > Cullin-based ubiquitylation complexes > CUL3-BTB E3 ubiquitin ligase complexes > BTB/POZ substrate adaptor activities > substate adaptor (BT) (1); Protein homeostasis > ubiquitin-proteasome system > ubiquitin-fold protein conjugation > Cullin-based ubiquitylation complexes > CUL3-BTB E3 ubiquitin ligase complexes > BTB/POZ substrate adaptor activities > substrate adaptor (BPM) (2); Protein homeostasis > ubiquitin-proteasome system > ubiquitin-fold protein conjugation > Cullin-based ubiquitylation complexes > CUL3-BTB E3 ubiquitin ligase complexes > BTB/POZ substrate adaptor activities > substrate adaptor (AHT) (3); Protein homeostasis > ubiquitin-proteasome system > ubiquitin-fold protein conjugation > Cullin-based ubiquitylation complexes > CUL3-BTB E3 ubiquitin ligase complexes > BTB/POZ substrate adaptor activities > substrate adaptor (NPY) (1); Protein homeostasis > ubiquitin-proteasome system > ubiquitin-fold protein conjugation > Cullin-based ubiquitylation complexes > CUL3-BTB E3 ubiquitin ligase complexes > BTB/POZ substrate adaptor activities > substrate adaptor (NCL/NCH) (1)

Protein homeostasis > ubiquitin-proteasome system > ubiquitin-fold protein conjugation > Cullin-based ubiquitylation complexes > CUL3-BTB E3 ubiquitin ligase complexes > BTB/POZ substrate adaptor activities > substrate adaptor (DOT3) (1):
Mapoly0136s0015

Protein homeostasis > ubiquitin-proteasome system > ubiquitin-fold protein conjugation > Cullin-based ubiquitylation complexes > CUL3-BTB E3 ubiquitin ligase complexes > BTB/POZ substrate adaptor activities > substrate adaptor (SETH6) (1):
Mapoly0136s0015

Protein homeostasis > ubiquitin-proteasome system > ubiquitin-fold protein conjugation > Cullin-based ubiquitylation complexes > CUL3-BTB E3 ubiquitin ligase complexes > BTB/POZ substrate adaptor activities > substate adaptor (LRB) (1):
- Mapoly0037s0107

Protein homeostasis > ubiquitin-proteasome system > ubiquitin-fold protein conjugation > Cullin-based ubiquitylation complexes > CUL3-BTB E3 ubiquitin ligase complexes > BTB/POZ substrate adaptor activities > substate adaptor (FBL) (1):
- Mapoly0116s0006

Protein homeostasis > ubiquitin-proteasome system > ubiquitin-fold protein conjugation > Cullin-based ubiquitylation complexes > CUL3-BTB E3 ubiquitin ligase complexes > BTB/POZ substrate adaptor activities > substate adaptor (BT) (1):
- Mapoly0010s0173

Protein homeostasis > ubiquitin-proteasome system > ubiquitin-fold protein conjugation > Cullin-based ubiquitylation complexes > CUL3-BTB E3 ubiquitin ligase complexes > BTB/POZ substrate adaptor activities > substrate adaptor (BPM) (2):
Mapoly0051s0064, Mapoly0051s0067

Protein homeostasis > ubiquitin-proteasome system > ubiquitin-fold protein conjugation > Cullin-based ubiquitylation complexes > CUL3-BTB E3 ubiquitin ligase complexes > BTB/POZ substrate adaptor activities > substrate adaptor (AHT) (3):
- Mapoly0013s0077
- Mapoly0021s0088
- Mapoly0019s0159

Protein homeostasis > ubiquitin-proteasome system > ubiquitin-fold protein conjugation > Cullin-based ubiquitylation complexes > CUL3-BTB E3 ubiquitin ligase complexes > BTB/POZ substrate adaptor activities > substrate adaptor (NPY) (1):
- Mapoly0133s0039

Protein homeostasis > ubiquitin-proteasome system > ubiquitin-fold protein conjugation > Cullin-based ubiquitylation complexes > CUL3-BTB E3 ubiquitin ligase complexes > BTB/POZ substrate adaptor activities > substrate adaptor (NCL/NCH) (1):
Mapoly0136s0015
